# Protein homeostasis > ubiquitin-proteasome system > membrane-associated protein degradation > CDC48-NPL4-UFD1 chaperone complex > component NPL4

Organism: Vanilla planifolia
Source: MapMan bin assignment (PLAZA 5.0)

Genes assigned to this bin (2):
- HPP92_001332
- HPP92_013688

Identifier: 19.2.4.1.3
Parent bin: Protein homeostasis > ubiquitin-proteasome system > membrane-associated protein degradation > CDC48-NPL4-UFD1 chaperone complex
